Regulon: Bostr.25542s0071 targets (part 2 of 2)
Species: Boechera stricta
Database: PlantRegMap
Method: promoter motif matches that lie in conserved elements or pass the FunTFBS conservation filter

Targets with a motif in a conserved element, continued:
Bostr.25219s0444, Bostr.27895s0019, Bostr.1460s0125, Bostr.19416s0002, Bostr.25219s0446, Bostr.13158s0066, Bostr.13175s0085, Bostr.26833s0575, Bostr.0124s0125, Bostr.6251s0007, Bostr.5359s0002, Bostr.19424s1149, Bostr.29827s0174, Bostr.18351s0276, Bostr.10199s0065, Bostr.0568s0016, Bostr.23794s0714, Bostr.0568s0547, Bostr.13671s0468, Bostr.25993s0146, Bostr.23794s0383, Bostr.30275s0399, Bostr.20129s0236, Bostr.26959s0040, Bostr.7128s0081,
Bostr.0568s0017, Bostr.20129s0091, Bostr.24513s0096, Bostr.7128s0669, Bostr.0568s0222, Bostr.7867s0661, Bostr.11568s0046, Bostr.19424s0739, Bostr.19424s0420, Bostr.5325s0023, Bostr.8169s0051, Bostr.14547s0010, Bostr.6864s0173, Bostr.23794s0024, Bostr.9345s0065, Bostr.7867s0767, Bostr.2128s0032, Bostr.2570s0032, Bostr.7903s0014, Bostr.20129s0175, Bostr.22157s0118, Bostr.7200s0086, Bostr.23794s0264, Bostr.7867s0039, Bostr.6864s0137,
Bostr.3288s0030, Bostr.26527s0350, Bostr.13129s0135, Bostr.19424s0526, Bostr.11793s0098, Bostr.25494s0032, Bostr.13671s0058, Bostr.29827s0120, Bostr.13158s0285, Bostr.29827s0122, Bostr.0556s0118, Bostr.7128s0154, Bostr.30275s0347, Bostr.26527s0318, Bostr.24513s0149, Bostr.28625s0309, Bostr.19427s0026, Bostr.18351s0205, Bostr.23794s0715, Bostr.13671s0089, Bostr.19424s0119, Bostr.13671s0131, Bostr.12659s0327, Bostr.27991s0019, Bostr.9638s0105,
Bostr.27895s0055, Bostr.26527s0282, Bostr.2983s0142, Bostr.0556s0484, Bostr.7867s1260, Bostr.13129s0311, Bostr.6864s0170, Bostr.0568s0546, Bostr.23794s0703, Bostr.7867s0434, Bostr.10273s0384, Bostr.7867s1195, Bostr.19424s0267, Bostr.19424s0742, Bostr.26675s0449, Bostr.13129s0172, Bostr.19424s1156, Bostr.29223s0018, Bostr.10199s0086, Bostr.7128s0660, Bostr.29246s0002, Bostr.20055s0104, Bostr.2128s0004, Bostr.0124s0048, Bostr.6758s0060,
Bostr.8819s0081, Bostr.25463s0014, Bostr.13158s0075, Bostr.25993s0017, Bostr.5325s0034, Bostr.25219s0423, Bostr.0556s0707, Bostr.28625s0085, Bostr.25219s0482, Bostr.0556s0232, Bostr.7867s0642, Bostr.23794s0542, Bostr.25993s0290, Bostr.10273s0069, Bostr.7200s0154, Bostr.25993s0236, Bostr.2570s0262, Bostr.29223s0137, Bostr.28243s0055, Bostr.1460s0062, Bostr.26833s0692, Bostr.13129s0392, Bostr.26833s0697, Bostr.3288s0048, Bostr.25993s0232,
Bostr.7867s0894, Bostr.20903s0041, Bostr.25993s0583, Bostr.20505s0092, Bostr.0597s0187, Bostr.3288s0039, Bostr.8819s0143, Bostr.29223s0013, Bostr.20055s0087, Bostr.7867s1312, Bostr.20129s0232, Bostr.9345s0072, Bostr.18473s0370, Bostr.12659s0028, Bostr.15697s0409, Bostr.20129s0323, Bostr.15654s0021, Bostr.3359s0045, Bostr.3288s0008, Bostr.26833s0789, Bostr.29827s0244, Bostr.27895s0046, Bostr.20903s0188, Bostr.0556s0785, Bostr.9638s0001,
Bostr.29827s0058, Bostr.7128s0667, Bostr.10199s0106, Bostr.18351s0196, Bostr.23794s0229, Bostr.23997s0023, Bostr.22252s0196, Bostr.10040s0155, Bostr.7867s1126, Bostr.3751s0022, Bostr.29223s0196, Bostr.13671s0008, Bostr.18473s0100, Bostr.23794s0607, Bostr.26527s0114, Bostr.15774s0306, Bostr.7867s1530, Bostr.26833s0966, Bostr.6864s0202, Bostr.0697s0034, Bostr.0556s0490, Bostr.0697s0086, Bostr.5342s0021, Bostr.3288s0193, Bostr.15774s0078,
Bostr.19424s0313, Bostr.7867s1611, Bostr.18351s0424, Bostr.19424s0912, Bostr.7128s0065, Bostr.25219s0469, Bostr.2902s0003, Bostr.13158s0200, Bostr.30275s0175, Bostr.19424s0528, Bostr.26833s0067, Bostr.26959s0147, Bostr.15654s0048, Bostr.27991s0029, Bostr.7200s0045, Bostr.9345s0056, Bostr.26833s0940, Bostr.7867s1259, Bostr.12722s0006, Bostr.10040s0275, Bostr.2618s0027, Bostr.26833s0435, Bostr.6864s0280, Bostr.26833s0974, Bostr.29827s0147,
Bostr.13129s0173, Bostr.15697s0060, Bostr.26527s0162, Bostr.10273s0325, Bostr.2902s0005, Bostr.25494s0047, Bostr.12302s0007, Bostr.25219s0413, Bostr.2570s0225, Bostr.3359s0127, Bostr.19424s0687, Bostr.2570s0319, Bostr.7867s0231, Bostr.2902s0392, Bostr.19424s0822, Bostr.3640s0180, Bostr.15697s0089, Bostr.8705s0013, Bostr.25375s0019, Bostr.6251s0166, Bostr.3148s0243, Bostr.13158s0188, Bostr.26833s0638, Bostr.26833s0889, Bostr.13129s0472,
Bostr.26959s0301, Bostr.30275s0240, Bostr.19424s0724, Bostr.2570s0103, Bostr.2983s0006, Bostr.27895s0119, Bostr.26833s0102, Bostr.25219s0384, Bostr.26833s0159, Bostr.6251s0069, Bostr.28625s0282, Bostr.19424s0956, Bostr.20903s0066, Bostr.26527s0009, Bostr.26833s0685, Bostr.26833s0931, Bostr.30275s0362, Bostr.25993s0107, Bostr.10273s0377, Bostr.23794s0608, Bostr.23794s0427, Bostr.2902s0064, Bostr.25219s0432, Bostr.2570s0145, Bostr.13671s0318,
Bostr.3751s0045, Bostr.7128s0290, Bostr.0556s0472, Bostr.2570s0238, Bostr.10040s0217, Bostr.25219s0015, Bostr.8819s0160, Bostr.22252s0199, Bostr.0597s0116, Bostr.0568s0455, Bostr.2618s0026, Bostr.10199s0046, Bostr.2902s0361, Bostr.0597s0018, Bostr.20129s0130, Bostr.13129s0297, Bostr.11793s0061, Bostr.13129s0191, Bostr.19424s0607, Bostr.25993s0059, Bostr.25542s0094, Bostr.30275s0229, Bostr.0556s0369, Bostr.22157s0090, Bostr.10273s0209,
Bostr.28625s0008, Bostr.13158s0277, Bostr.10199s0088, Bostr.20903s0105, Bostr.26959s0058, Bostr.3640s0102, Bostr.19424s0821, Bostr.25993s0584, Bostr.26833s0204, Bostr.25219s0293, Bostr.25993s0514, Bostr.0568s0575, Bostr.26527s0281, Bostr.24513s0071, Bostr.26675s0096, Bostr.15774s0281, Bostr.29514s0005, Bostr.29044s0068, Bostr.7867s0762, Bostr.2902s0026, Bostr.23794s0842, Bostr.28625s0126, Bostr.0568s0015, Bostr.15697s0068, Bostr.3359s0134,
Bostr.7128s0528, Bostr.29827s0059, Bostr.25542s0093, Bostr.13129s0458, Bostr.15774s0318, Bostr.5325s0026, Bostr.12659s0208, Bostr.26675s0434, Bostr.7867s0421, Bostr.2902s0231, Bostr.3288s0042, Bostr.7867s0160, Bostr.26959s0286, Bostr.7365s0007, Bostr.15697s0225, Bostr.0568s0323, Bostr.27895s0108, Bostr.28625s0222, Bostr.7867s1578, Bostr.26675s0302, Bostr.28625s0166, Bostr.23794s0452, Bostr.15697s0224, Bostr.13158s0042, Bostr.2570s0279,
Bostr.20903s0103, Bostr.26675s0319, Bostr.25542s0175, Bostr.3640s0046, Bostr.19424s0762, Bostr.25463s0337, Bostr.19424s1000, Bostr.29514s0035, Bostr.19424s0910, Bostr.2128s0030, Bostr.23794s0474, Bostr.20129s0474, Bostr.5763s0034, Bostr.3359s0083, Bostr.0568s0545, Bostr.23794s0287, Bostr.25542s0160, Bostr.0556s0198, Bostr.10180s0003, Bostr.19424s0362, Bostr.18351s0067, Bostr.0556s0780, Bostr.3288s0059, Bostr.3148s0053, Bostr.10273s0160,
Bostr.26833s0753, Bostr.23794s0767, Bostr.20903s0088, Bostr.18351s0006, Bostr.0124s0117, Bostr.7867s1283, Bostr.2983s0131, Bostr.2021s0074, Bostr.0568s0238, Bostr.13129s0054, Bostr.13175s0008, Bostr.0568s0168, Bostr.13083s0063, Bostr.27991s0064, Bostr.28625s0102, Bostr.19046s0088, Bostr.2983s0038, Bostr.2902s0137, Bostr.26675s0006, Bostr.7128s0620, Bostr.19424s0525, Bostr.25219s0507, Bostr.26527s0244, Bostr.3359s0115, Bostr.30275s0355,
Bostr.0568s0427, Bostr.18351s0218, Bostr.19424s0886, Bostr.19424s0738, Bostr.0568s0468, Bostr.0568s0229, Bostr.12302s0098, Bostr.1460s0202, Bostr.20129s0154, Bostr.29223s0123, Bostr.7128s0578, Bostr.19424s0345, Bostr.2128s0129, Bostr.26833s0214, Bostr.8819s0147, Bostr.26959s0410, Bostr.23794s0266, Bostr.20129s0304, Bostr.9345s0044, Bostr.0556s0123, Bostr.26527s0261, Bostr.26833s0930, Bostr.2902s0304, Bostr.22252s0065, Bostr.2902s0035,
Bostr.0556s0498, Bostr.13671s0424, Bostr.14881s0001, Bostr.22252s0304, Bostr.1460s0183, Bostr.26833s0801, Bostr.22252s0238, Bostr.22252s0155, Bostr.11568s0040, Bostr.7867s1386, Bostr.2983s0114, Bostr.10040s0225, Bostr.2570s0169, Bostr.7903s0125, Bostr.23997s0013, Bostr.4825s0005, Bostr.0556s0746, Bostr.30275s0055, Bostr.7200s0135, Bostr.11793s0023, Bostr.29044s0017, Bostr.7128s0353, Bostr.10040s0214, Bostr.2570s0274, Bostr.13175s0105,
Bostr.0568s0498, Bostr.7867s0636, Bostr.19427s0055, Bostr.13175s0067, Bostr.20055s0038, Bostr.23794s0314, Bostr.26833s0588, Bostr.30275s0311, Bostr.15774s0156, Bostr.20903s0055, Bostr.7867s0412, Bostr.25993s0106, Bostr.26833s0095, Bostr.14419s0064, Bostr.2570s0307, Bostr.13129s0448, Bostr.29938s0002, Bostr.19424s0918, Bostr.2618s0012, Bostr.26527s0094, Bostr.0124s0118, Bostr.7200s0025, Bostr.26833s0945, Bostr.26833s0010, Bostr.17584s0010,
Bostr.7867s0051, Bostr.12659s0103, Bostr.30275s0086, Bostr.25219s0504, Bostr.26527s0003, Bostr.18351s0406, Bostr.23794s0793, Bostr.26675s0334, Bostr.13158s0216, Bostr.0568s0169, Bostr.10273s0104, Bostr.19424s0316, Bostr.13158s0022, Bostr.7128s0101, Bostr.25219s0125, Bostr.10273s0178, Bostr.25993s0581, Bostr.23794s0509, Bostr.2902s0335, Bostr.19424s0332, Bostr.7867s1361, Bostr.22157s0011, Bostr.6251s0050, Bostr.11568s0049, Bostr.6251s0058,
Bostr.0568s0510, Bostr.7128s0047, Bostr.20129s0222, Bostr.26527s0319, Bostr.10089s0018, Bostr.26833s0677, Bostr.3148s0261, Bostr.6864s0222, Bostr.7128s0261, Bostr.19424s1108, Bostr.12659s0379, Bostr.26833s0137, Bostr.20129s0402, Bostr.10273s0084, Bostr.0568s0320, Bostr.1460s0128, Bostr.13129s0497, Bostr.26833s0445, Bostr.0556s0336, Bostr.10040s0118, Bostr.13129s0318, Bostr.18473s0284, Bostr.12659s0107, Bostr.13129s0302, Bostr.19424s0629,
Bostr.23794s0023, Bostr.8111s0002, Bostr.19427s0006, Bostr.11568s0008, Bostr.22252s0217, Bostr.30275s0179, Bostr.17775s0008, Bostr.9017s0012, Bostr.7867s1397, Bostr.11793s0022, Bostr.20129s0044, Bostr.10040s0085, Bostr.2983s0127, Bostr.0568s0314, Bostr.19424s1040, Bostr.5022s0107, Bostr.0556s0705, Bostr.7867s1224, Bostr.25219s0006, Bostr.22252s0176, Bostr.6864s0261, Bostr.29505s0029, Bostr.10064s0029, Bostr.23794s0362, Bostr.25993s0228,
Bostr.7867s1393, Bostr.2983s0121, Bostr.13129s0171, Bostr.25219s0500, Bostr.23997s0009, Bostr.13404s0034, Bostr.26833s0934, Bostr.2128s0163, Bostr.7365s0071, Bostr.30057s0082, Bostr.13208s0032, Bostr.5224s0002, Bostr.18351s0035, Bostr.20129s0197, Bostr.10273s0288, Bostr.0597s0022, Bostr.18473s0195, Bostr.10273s0093, Bostr.25219s0101, Bostr.29246s0048, Bostr.3288s0013, Bostr.12659s0249, Bostr.24513s0150, Bostr.5325s0144, Bostr.29827s0119,
Bostr.2021s0132, Bostr.5022s0149, Bostr.25219s0090, Bostr.30275s0351, Bostr.1774s0012, Bostr.10689s0040, Bostr.18351s0431, Bostr.30275s0060, Bostr.25219s0353, Bostr.26833s0467, Bostr.0556s0142, Bostr.22252s0260, Bostr.29223s0039, Bostr.19424s0424, Bostr.29223s0088, Bostr.19424s0863, Bostr.25993s0525, Bostr.24513s0179, Bostr.3288s0044, Bostr.25494s0052, Bostr.10273s0440, Bostr.26326s0062, Bostr.1774s0024, Bostr.10273s0049, Bostr.23794s0493,
Bostr.29505s0040, Bostr.12302s0128, Bostr.26833s0310, Bostr.0568s0215, Bostr.7128s0189, Bostr.25463s0295, Bostr.5325s0064, Bostr.3148s0037, Bostr.3640s0050, Bostr.20129s0051, Bostr.25993s0172, Bostr.0556s0775, Bostr.26675s0178, Bostr.26833s0842, Bostr.25375s0003, Bostr.0597s0086, Bostr.7903s0026, Bostr.25219s0309, Bostr.11568s0042, Bostr.25219s0479, Bostr.26833s0415, Bostr.28625s0108, Bostr.0124s0178, Bostr.30275s0275, Bostr.12659s0425,
Bostr.26527s0264, Bostr.26675s0191, Bostr.3288s0029, Bostr.7867s1319, Bostr.7128s0618, Bostr.0597s0097, Bostr.23794s0638, Bostr.13158s0021, Bostr.17016s0016, Bostr.25993s0539, Bostr.8819s0164, Bostr.10273s0321, Bostr.26527s0099, Bostr.2128s0071, Bostr.3359s0028, Bostr.15774s0271, Bostr.7867s0012, Bostr.7867s0159, Bostr.20129s0344, Bostr.0556s0033, Bostr.20055s0092, Bostr.10199s0151, Bostr.26959s0069, Bostr.27895s0052, Bostr.7867s0645,
Bostr.20505s0052, Bostr.16335s0028, Bostr.1460s0146, Bostr.7867s0307, Bostr.19046s0025, Bostr.19424s0661, Bostr.26326s0093, Bostr.26675s0425, Bostr.15697s0212, Bostr.26833s0713, Bostr.26833s0196, Bostr.19424s0378, Bostr.0556s0489, Bostr.0568s0116, Bostr.27991s0176, Bostr.13175s0007, Bostr.12302s0014, Bostr.25219s0492, Bostr.19424s0230, Bostr.26833s0881, Bostr.22252s0101, Bostr.10040s0244, Bostr.6251s0036, Bostr.19424s1053, Bostr.0568s0558,
Bostr.20505s0016, Bostr.0597s0068, Bostr.2570s0301, Bostr.27991s0046, Bostr.10273s0207, Bostr.2902s0163, Bostr.28625s0184, Bostr.7128s0443, Bostr.7128s0276, Bostr.10273s0051, Bostr.0556s0260, Bostr.0556s0034, Bostr.0568s0397, Bostr.26833s0851, Bostr.13129s0389, Bostr.26833s0963, Bostr.7867s0715, Bostr.25219s0496, Bostr.28625s0096, Bostr.20129s0036, Bostr.27991s0051, Bostr.28625s0239, Bostr.19424s0752, Bostr.15654s0061, Bostr.12659s0392,
Bostr.25542s0218, Bostr.1040s0009, Bostr.26833s0520, Bostr.0556s0240, Bostr.22252s0331, Bostr.29827s0250, Bostr.19424s0211, Bostr.25219s0499, Bostr.10273s0347, Bostr.2128s0053, Bostr.25993s0456, Bostr.26833s0446, Bostr.13129s0345, Bostr.13208s0034, Bostr.6864s0138, Bostr.19424s0262, Bostr.19424s0363, Bostr.5022s0075, Bostr.26833s0368, Bostr.29223s0040, Bostr.7867s1500, Bostr.22252s0328, Bostr.7867s0916, Bostr.19424s0423, Bostr.13129s0504,
Bostr.0124s0096, Bostr.7867s1277, Bostr.24513s0114, Bostr.19424s0598, Bostr.0556s0584, Bostr.12659s0203, Bostr.7867s0862, Bostr.23794s0310, Bostr.25463s0011, Bostr.0568s0471, Bostr.7867s1396, Bostr.30275s0276, Bostr.26613s0004, Bostr.2902s0271, Bostr.2128s0151, Bostr.19424s0570, Bostr.5022s0030, Bostr.15697s0072, Bostr.10273s0072, Bostr.7867s0041, Bostr.26527s0448, Bostr.25993s0196, Bostr.26675s0352, Bostr.13083s0034, Bostr.2983s0208,
Bostr.29827s0005, Bostr.20505s0178, Bostr.29223s0015, Bostr.7128s0143, Bostr.25219s0248, Bostr.10273s0073, Bostr.0697s0092, Bostr.25993s0602, Bostr.7867s1320, Bostr.29827s0238, Bostr.26675s0142, Bostr.18473s0296, Bostr.10064s0062, Bostr.0568s0266, Bostr.26833s0072, Bostr.30275s0139, Bostr.28625s0098, Bostr.26675s0322, Bostr.15774s0064, Bostr.25542s0059, Bostr.28625s0153, Bostr.2021s0124, Bostr.23794s0712, Bostr.28625s0257, Bostr.19424s0680,
Bostr.7903s0055, Bostr.26833s0459, Bostr.1460s0193, Bostr.30275s0061, Bostr.23794s0501, Bostr.29044s0082, Bostr.7128s0499, Bostr.28625s0030, Bostr.3640s0176, Bostr.13129s0374, Bostr.19046s0090, Bostr.15697s0144, Bostr.17016s0020, Bostr.26959s0197, Bostr.20129s0115, Bostr.18351s0337, Bostr.10040s0213, Bostr.13208s0031, Bostr.25463s0294, Bostr.18351s0379, Bostr.13129s0205, Bostr.0556s0281, Bostr.0556s0119, Bostr.20910s0007, Bostr.0124s0123,
Bostr.26527s0151, Bostr.20903s0166, Bostr.0568s0474, Bostr.10273s0131, Bostr.29827s0126, Bostr.17584s0006, Bostr.25993s0094, Bostr.28625s0107, Bostr.27895s0154, Bostr.26833s0841, Bostr.20903s0051, Bostr.6864s0279, Bostr.2570s0102, Bostr.26833s0309, Bostr.1460s0005, Bostr.19427s0029, Bostr.0556s0269, Bostr.0556s0536, Bostr.7867s0150, Bostr.11793s0037, Bostr.0556s0350, Bostr.7867s0259, Bostr.23997s0022, Bostr.20129s0421, Bostr.2570s0052,
Bostr.7128s0020, Bostr.22157s0100, Bostr.25219s0396, Bostr.7903s0091, Bostr.20055s0102, Bostr.12659s0397, Bostr.2902s0050, Bostr.25993s0223, Bostr.19427s0040, Bostr.26833s0715, Bostr.0568s0006, Bostr.23794s0870, Bostr.6251s0028, Bostr.25993s0233, Bostr.5022s0138, Bostr.6864s0096, Bostr.24513s0046, Bostr.25993s0444, Bostr.26527s0354, Bostr.26833s0696, Bostr.0597s0152, Bostr.19046s0038, Bostr.22157s0020, Bostr.26675s0394, Bostr.7128s0459,
Bostr.3640s0153, Bostr.25463s0277, Bostr.20903s0012, Bostr.3359s0031, Bostr.27895s0140, Bostr.10689s0126, Bostr.26675s0195, Bostr.18351s0391, Bostr.0568s0274, Bostr.23794s0666, Bostr.25993s0503, Bostr.7867s1351, Bostr.13129s0402, Bostr.25993s0224, Bostr.19424s0737, Bostr.0568s0565, Bostr.7867s0272, Bostr.10273s0179, Bostr.25993s0601, Bostr.1460s0096, Bostr.0556s0039, Bostr.7128s0439, Bostr.25993s0585, Bostr.3640s0151, Bostr.25463s0275,
Bostr.29827s0056, Bostr.26527s0353, Bostr.2983s0036, Bostr.27991s0020, Bostr.13158s0049, Bostr.20129s0319, Bostr.7867s0267, Bostr.23794s0716, Bostr.5325s0143, Bostr.29827s0228, Bostr.7903s0066, Bostr.10273s0358, Bostr.20903s0019, Bostr.10180s0008, Bostr.0568s0509, Bostr.26833s0226, Bostr.10273s0081, Bostr.6864s0134, Bostr.0556s0476, Bostr.13158s0084, Bostr.22252s0273, Bostr.9017s0006, Bostr.0124s0120, Bostr.19424s0753, Bostr.10089s0033,
Bostr.26527s0067, Bostr.24513s0056, Bostr.19424s0349, Bostr.5763s0051, Bostr.28625s0075, Bostr.11568s0023, Bostr.23794s0013, Bostr.6251s0076, Bostr.25219s0402, Bostr.12302s0092, Bostr.2902s0170, Bostr.3640s0039, Bostr.10273s0183, Bostr.0556s0576, Bostr.3288s0134, Bostr.19046s0061, Bostr.3640s0015, Bostr.23794s0611, Bostr.2128s0140, Bostr.0556s0598, Bostr.18473s0363, Bostr.23794s0691, Bostr.22157s0175, Bostr.19424s0399, Bostr.26833s0686,
Bostr.2902s0375, Bostr.0556s0504, Bostr.19046s0083, Bostr.27895s0050, Bostr.18473s0104, Bostr.7867s0247, Bostr.23794s0779, Bostr.13158s0179, Bostr.7903s0050, Bostr.3288s0136, Bostr.6864s0031, Bostr.7867s0938, Bostr.13129s0108, Bostr.4824s0043, Bostr.19424s0323, Bostr.20055s0039, Bostr.7867s1372, Bostr.18473s0131, Bostr.27991s0101, Bostr.7867s0076, Bostr.27991s0028, Bostr.30275s0218, Bostr.23794s0241, Bostr.3359s0063, Bostr.9600s0025,
Bostr.2902s0374, Bostr.26833s0735, Bostr.12659s0157, Bostr.27991s0108, Bostr.15774s0223, Bostr.7867s1496, Bostr.13671s0442, Bostr.10199s0020, Bostr.7867s1469, Bostr.26833s0543, Bostr.26527s0004, Bostr.26527s0080, Bostr.23794s0239, Bostr.15654s0022, Bostr.3288s0148, Bostr.2647s0001, Bostr.7867s1300, Bostr.0556s0017, Bostr.29223s0106, Bostr.0568s0003, Bostr.10273s0156, Bostr.7867s1035, Bostr.19424s0234, Bostr.0556s0222, Bostr.23794s0039,
Bostr.15697s0387, Bostr.18351s0378, Bostr.26675s0271, Bostr.10064s0043
